Organism: Nocardioides luteus. Proteins placed by automatic annotation (unreviewed entries).

Sub-pathway: FMN from riboflavin (ATP route)
Step 1 of 1: riboflavin kinase (EC 2.7.1.26); FAD synthase (EC 2.7.7.2). Genes: UG56_021585 (A0A1J4MZH9)
  riboflavin + ATP = FMN + ADP + H(+) [RHEA:14357]
  FMN + ATP + H(+) = FAD + diphosphate [RHEA:17237]

Pathway: FMN biosynthesis (cofactor biosynthesis) in Nocardioides luteus.
